Gut microbiome atlas model msp_0352, a genome-scale metabolic model of Oscillibacter sp. CAG:241 & CIM:MAG 164 1 (metagenomic species pangenome msp_0352): subsystems with one or two reactions
The model file names no subsystems; reactions are grouped by the subsystem or pathway that their identifiers have in BiGG, VMH, KEGG or MetaCyc, so a group may be only a fragment of its pathway.

(aminomethyl)phosphonate degradation
- H2O + PPi -> 2 Phosphate + 2 H+ in the cytosol. Pyrophosphate phosphohydrolase (EC 3.6.1.1), no gene assigned.

pyruvate fermentation to acetate and lactate I
- NAD + CoA + Pyruvate -> NADH + CO2 + Acetyl-CoA in the cytosol. pyruvate:NAD+ 2-oxidoreductase (CoA-acetylating) (EC 1.2.4.1, 1.8.1.4, 2.3.1.12, 1.2.1.51), no gene assigned.

superoxide radicals degradation
- 2 O2- -> O2 + H2O2 in the cytosol. Superoxide:superoxide oxidoreductase (EC 1.15.1.1), no gene assigned.

Carbon fixation pathways in prokaryotes
- Acetyl-CoA + Oxaloacetate -> (3S)-Citryl-CoA in the cytosol. (3S)-Citryl-CoA oxaloacetate-lyase (EC 4.1.3.34), no gene assigned.

D-Alanine metabolism
- L-Alanine <-> D-Alanine in the cytosol. L-Alanine racemase (EC 5.1.1.1), no gene assigned.
- ATP + 2 D-Alanine -> ADP + Phosphate + H+ + Ala-Ala in the cytosol. D-AlanineD-Alanine ligase (ADP-forming) (EC 6.3.2.4), no gene assigned.

S-methyl-5-thio-alpha-D-ribose 1-phosphate degradation II
- MTTL + O-Acetyl-L-homoserine -> Acetate + L-Methionine + H+ in the cytosol. O-Acetyl-L-homoserine acetate-lyase (adding methanethiol) (EC 2.5.1.49, 4.2.99.10), no gene assigned.

glycerol degradation V
- Phosphoenolpyruvate + Glycerone -> Pyruvate + Glycerone-phosphate in the cytosol. Phosphoenolpyruvate:glycerone phosphotransferase (EC 2.7.1.121), no gene assigned.

Inositol phosphate metabolism
- H2O + Inositol 1-phosphate -> Phosphate + H+ + L-Inositol in the cytosol. myo-Inositol 1-phosphate phosphahydrolase (EC 3.1.3.25), no gene assigned.
- H2O + Inositol 4-phosphate -> Phosphate + H+ + L-Inositol in the cytosol. myo-Inositol 4-phosphate phosphahydrolase (EC 3.1.3.25), no gene assigned.

Synthesis and degradation of ketone bodies
- HMG-CoA <-> Acetyl-CoA + Acetoacetate in the cytosol. (S)-3-Hydroxy-3-methylglutaryl-CoA acetoacetate-lyase (EC 4.1.3.4), no gene assigned.

superpathway of (Kdo)2-lipid A biosynthesis
- D-Arabinose5-phosphate <-> D-Ribulose5-phosphate in the cytosol. D-Arabinose-5-phosphate ketol-isomerase (EC 5.3.1.13), no gene assigned.

succinoglycan biosynthesis
- UDP-galactose + Undecaprenylphosphate <-> UMP + alpha-D-Galactosyl-diphosphoundecaprenol in the cytosol. UDP galactose:undecaprenyl-phosphate galactose phosphotransferase (EC 2.7.8.6), no gene assigned.

sedoheptulose bisphosphate bypass
- ATP + Sedoheptulose7-phosphate -> ADP + Sedoheptulose 1,7-bisphosphate in the cytosol. ATP:Sedoheptulose 7-phosphate 1-phosphotransferase (EC 2.7.1.11), no gene assigned.

L-lysine biosynthesis I
- Pyruvate + L-Aspartate4-semialdehyde -> 2 H2O + H+ + Dihydrodipicolinate in the cytosol. L-Aspartate-4-semialdehyde hydro-lyase (adding pyruvate and (EC 4.2.1.52), no gene assigned.

C5-Branched dibasic acid metabolism
- Succinyl-CoA + Itaconate <-> Succinate + Itaconyl-CoA in the cytosol. Succinyl-CoA:citramalate CoA-transferase (EC 2.8.3.7), no gene assigned.

Cyanoamino acid metabolism
- H2O + (R)-Amygdalin -> D-Glucose + (R)-Prunasin in the cytosol. amygdalin beta-glucosidase (EC 3.2.1.117), no gene assigned.
- H2O + (R)-Prunasin -> D-Glucose + Mandelonitrile in the cytosol. (R)-Prunasin beta-D-glucohydrolase (EC 3.2.1.118), no gene assigned.

Tyrosine metabolism
- ATP + CoA + H+ + 4-Hydroxyphenylacetate -> PPi + AMP + 4-Hydroxyphenylacetyl-CoA in the cytosol. 4-Hydroxyphenylacetate:CoA ligase (AMP-forming) (EC 6.2.1.30, 6.2.1.-), no gene assigned.
- NADH + H+ + 3,4-Dihydroxymandelaldehyde -> NAD + 3,4-Dihydroxyphenylethyleneglycol in the cytosol. 3,4-Dihydroxyphenylethyleneglycol:NAD+ oxidoreductase (EC 1.1.1.1), no gene assigned.

Aminobenzoate degradation
- H2O + 4-Nitrophenyl phosphate -> Phosphate + H+ + PNP in the cytosol. 4-Nitrophenyl phosphate phosphohydrolase (EC 3.1.3.1, 3.1.3.2, 3.1.3.41), no gene assigned.
- Acetyl-CoA + 3-Hydroxy-5-oxohexanoate <-> Acetate + 3-Hydroxy-5-oxohexanoyl-CoA in the cytosol. 3-hydroxy-5-oxohexanoyl-CoA:acetate CoA-transferase (EC 2.8.3.8), no gene assigned.

superpathway of seleno-compound metabolism
- O-Acetyl-L-serine + Selenide <-> Acetate + H+ + Selenocysteine in the cytosol. O3-Acetyl-L-serine acetate-lyase (adding hydrogen sulfide) (EC 2.5.1.47), no gene assigned.

Caprolactam degradation
- H2O + 2-Oxepanone -> H+ + 6-Hydroxyhexanoate in the cytosol. epsilon-Caprolactone lactonohydrolase (EC 3.1.1.17), no gene assigned.
- NADPH + H+ + 6-Oxohexanoate -> NADP + 6-Hydroxyhexanoate in the cytosol. 6-Hydroxyhexanoate:NADP+ oxidoreductase (EC 1.1.1.2), no gene assigned.

oleate beta-oxidation (isomerase-dependent, yeast)
- (3Z)-Dodecenoyl-CoA <-> (2E)-Dodecenoyl-CoA in the cytosol. 3-cis-Dodecenoyl-CoA delta3-cis-delta2-trans-isomerase (EC 5.3.3.8), no gene assigned.

Phosphonate and phosphinate metabolism
- Pyruvate + Ciliatine <-> L-Alanine + Phosphonoacetaldehyde in the cytosol. (2-Aminoethyl)phosphonate:pyruvate aminotransferase (EC 2.6.1.37), no gene assigned.
- Acetyl-CoA + Demethylphosphinothricin <-> CoA + N-Adpt in the cytosol. acetyl-CoA:demethylphosphinothricin N-acetyltransferase (EC 2.3.1.-, 2.3.1.183), no gene assigned.

D-Arginine and D-ornithine metabolism
- H2O + NADP + 2,4-Diaminopentanoate <-> NADPH + NH3 + H+ + 2-Amino-4-oxopentanoate in the cytosol. D-threo-2,4-diaminopentanoate:NADP+ oxidoreductase(phosphorylating) (EC 1.2.1.12, 1.4.1.12), no gene assigned.

enterobacterial common antigen biosynthesis
- 2-Oxoglutarate + dTDP-4-amino-4,6-dideoxy-D-galactose -> L-Glutamate + dTDP-4-oxo-6-deoxy-D-glucose in the cytosol. dTDP-4-amino-4,6-dideoxy-D-galactose:2-oxoglutarate aminotransferase (EC 2.6.1.59, 2.6.1.33), no gene assigned.

lactose degradation II
- H2O + 3-Ketolactose -> beta-D-Glucose + 3-Keto-beta-D-galactose in the cytosol. 3-Ketolactose galactohydrolase (EC 3.2.1.23), no gene assigned.

Phenylpropanoid biosynthesis
- H2O + beta-D-Glucosyl-2-coumarinate -> D-Glucose + 2-Coumarinate in the cytosol. beta-D-Glucosyl-2-coumarinate glucohydrolase (EC 3.2.1.21), no gene assigned.

Chlorocyclohexane and chlorobenzene degradation
- H2O + Chloroacetic acid <-> H+ + Cl- + Glycolate in the cytosol. Chloroacetic acid halidohydrolase (EC 3.8.1.2, 3.8.1.3), no gene assigned.

Ethylbenzene degradation
- CoA + Benzoyl acetyl-CoA -> Acetyl-CoA + Benzoyl-CoA in the cytosol. rxn03796 (EC 2.3.1.16, 2.3.1.-), no gene assigned.

Atrazine degradation
- Ethylamine + N-Isopropylammelide -> H2O + H+ + Hydroxyatrazine in the cytosol. 4-(Ethylamino)-2-hydroxy-6-(isopropylamino)-1,3,5-triazine (EC 3.5.99.3), no gene assigned.
- H2O + 2-Chloro-4-hydroxy-6-amino-1,3,5-triazine <-> H+ + Cl- + Ammelide in the cytosol. 4-(ethylamino)-2-hydroxy-6-(isopropylamino)-1,3,5-triazine (EC 3.5.99.3), no gene assigned.

poly(ribitol phosphate) wall teichoic acid biosynthesis I (B. subtilis)
- UDP-N-acetyl-D-mannosamine + Undecaprenyl diphospho N-acetyl-glucosamine <-> UDP + N-Acetyl-beta-D-mannosaminyl-1,4-N-acetyl-D- glucosaminyldiphosphoundecaprenol in the cytosol. UDP-N-acetyl-D-mannosamine:N-acetyl-beta-D- (EC 2.4.1.187), no gene assigned.

acetyl-CoA fermentation to butanoate II
- NADPH + H+ + Acetoacetyl-CoA -> NADP + 3-Hydroxybutanoyl-CoA in the cytosol. (S)-3-Hydroxybutanoyl-CoA:NADP+ oxidoreductase (EC 1.1.1.157), no gene assigned.

unsaturated, even numbered fatty acid beta-oxidation
- H2O + Crotonyl-CoA <-> 3-Hydroxybutanoyl-CoA in the cytosol. rxn03874 (EC 4.2.1.17), no gene assigned.

Biosynthesis of ansamycins
- ribose-5-phosphate + Aminofructose 6-phosphate -> Sedoheptulose7-phosphate + Iminoerythrose 4-phosphate in the cytosol. sedoheptulose-7-phosphate:D-glyceraldehyde-3-phosphate (EC 2.2.1.1), no gene assigned.

Biosynthesis of vancomycin group antibiotics
- FMN + (S)-4-Hydroxymandelate -> FMNH2 + 4-Hydroxybenzoylformate in the cytosol. rxn04482, no gene assigned.

Naphthalene degradation
- NADH + H+ + 1-Naphthaldehyde -> NAD + 1-Naphthalenemethanol in the cytosol. alcohol:NAD+ oxidoreductase (EC 1.1.1.1), no gene assigned.
- NADH + H+ + 2-Naphthaldehyde -> NAD + (2-Naphthyl)methanol in the cytosol. alcohol:NAD+ oxidoreductase (EC 1.1.1.1), no gene assigned.

glycine betaine biosynthesis IV (from glycine)
- S-Adenosyl-L-methionine + Sarcosine -> S-Adenosyl-homocysteine + H+ + Dimethylglycine in the cytosol. S-adenosyl-L-methionine:sarcosine N-methyltransferase (EC 2.1.1.156, 2.1.1.157), no gene assigned.
- S-Adenosyl-homocysteine + H+ + BET -> S-Adenosyl-L-methionine + Dimethylglycine in the cytosol. S-adenosyl-L-methionine:N,N-dimethylglycine N-methyltransferase (EC 2.1.1.157), no gene assigned.

oxalate degradation II
- Oxalate + Formyl-CoA <-> Formate + Oxalyl-CoA in the cytosol. formyl-CoA:oxalate CoA-transferase (EC 2.8.3.16), no gene assigned.

long-chain fatty acid activation
- ATP + CoA + H+ + Myristic acid -> PPi + AMP + Myristoyl-CoA in the cytosol. fatty-acid--CoA ligase (tetradecanoate) (EC 6.2.1.3), no gene assigned.

S-adenosyl-L-methionine cycle I
- S-Ribosylhomocysteine -> Homocysteine + 4-5-dihydroxy-2-3-pentanedione in the cytosol. S-(5-deoxy-D-ribos-5-yl)-L-homocysteine homocysteine-lyase (EC 4.4.1.21), no gene assigned.

Ether lipid metabolism
- NADPH + H+ + O-Alkylglycerone phosphate -> NADP + 1-Alkyl-sn-glycero-3-phosphate in the cytosol. rxn06663 (EC 1.1.1.101), no gene assigned.
- Acyl-CoA + 1-Alkyl-sn-glycero-3-phosphate -> CoA + 2-Acyl-1-alkyl-sn-glycero-3-phosphate in the cytosol. Acetyl-CoA:1-alkyl-sn-glycero-3-phosphate 2-O-acetyltransferase (EC 2.3.1.51), no gene assigned.

Glycosphingolipid biosynthesis - ganglio series
- H2O + GM2 -> N-Acetyl-D-chondrosamine + GM3 in the cytosol. N-Acetyl-D-galactosaminyl-(N-acetylneuraminyl)-D-galactosyl-D- (EC 3.2.1.52), no gene assigned.

UREA CYCLE
- 2 ATP + NH3 + H2CO3 -> 2 ADP + Phosphate + H+ + Carbamoylphosphate in the cytosol. rxn07456 (EC 6.3.5.5), no gene assigned.

vancomycin resistance I
- H2O + Ala-Ala <-> 2 D-Alanine in the cytosol. D-Ala-D-Ala dipeptidase (EC 3.4.13.22, 3.4.17.14), no gene assigned.

Biosynthesis of unsaturated fatty acids
- NADPH + H+ + 3-Oxostearoyl-CoA -> NADP + 3-Hydroxystearoyl-CoA in the cytosol. rxn07573 (EC 1.1.1.-), no gene assigned.

superpathway of cytosolic glycolysis (plants), pyruvate dehydrogenase and TCA cycle
- NAD + CoA + 2-Oxoglutarate -> NADH + CO2 + Succinyl-CoA in the cytosol. 2-Oxogluterate dehydrogenase (EC 1.2.4.2, 1.8.1.4, 2.3.1.61), no gene assigned.

spermine and spermidine degradation I
- Acetyl-CoA + Spermidine -> CoA + H+ + N1-Acetylspermidine in the cytosol. Spermidine acetyltransferase (EC 2.3.1.57), no gene assigned.

superpathway of phospholipid biosynthesis I (bacteria)
- Glycerol-3-phosphate + strcoa -> CoA + 1-octadecanoyl-sn-glycerol 3-phosphate in the cytosol. stearoyl-glycerol-3-phosphate O-acyltransferase (EC 2.3.1.15), no gene assigned.

Flavone and flavonol biosynthesis
- H2O + Luteolin 7-O-[beta-D-glucuronosyl-(1->2)-beta-D-glucuronide]-4'-O-beta-D- glucuronide -> Glucuronate + Luteolin 7-O-beta-D-diglucuronide in the cytosol. beta-D-glucuronoside glucuronosohydrolase (EC 3.2.1.31), no gene assigned.

Retinol metabolism
- NADPH + H+ + Retinal -> NADP + Retinol in the cytosol. retinol: NADP+ oxidoreductase (EC 1.1.1.-, 1.1.1.300), no gene assigned.

sulfide oxidation III (persulfide dioxygenase)
- H2O + O2 + S-Sulfanylglutathione -> GSH + Sulfite in the cytosol. S-sulfanylglutathione:oxygen oxidoreductase (EC 1.13.11.18), no gene assigned.

ATP biosynthesis
- ADP [cytosol] + Phosphate [cytosol] + 4 H+ [extracellularC] -> H2O [cytosol] + ATP [cytosol] + 3 H+ [cytosol]. ATP synthase (four protons for one ATP) (periplasm) (EC 3.6.3.14, 7.1.2.2), no gene assigned.

L-leucine degradation I
- ADP + Phosphate + Isovaleryl-CoA -> ATP + CoA + Isovaleric acid in the cytosol. 4-Methyl-2-oxopentanoate:NAD+ oxidoreductase (EC 1.2.1.25), no gene assigned.